A KEGG organism pathway
Organism: Prauserella marina (Prokaryotes > Bacteria > Actinomycetota > Prauserella)
Projected from a reference pathway through KEGG orthologs, so not all of it need apply to this organism.

Reaction sequence 1:
Step 1: L-Aspartate => 4-Phospho-L-aspartate. ATP + L-Aspartate <=> ADP + 4-Phospho-L-aspartate (R00480, EC 2.7.2.4). Catalysed by aspartate kinase: BAY61_17725, BAY61_29375.
Step 2: 4-Phospho-L-aspartate => L-Aspartate 4-semialdehyde. L-Aspartate 4-semialdehyde + Orthophosphate + NADP+ <=> 4-Phospho-L-aspartate + NADPH + H+ (R02291, EC 1.2.1.11). Catalysed by aspartate-semialdehyde dehydrogenase: BAY61_17730, BAY61_29370.
Step 3: L-Aspartate 4-semialdehyde <=> L-Homoserine. L-Homoserine + NAD+ <=> L-Aspartate 4-semialdehyde + NADH + H+ (R01773, EC 1.1.1.3). Catalysed by homoserine dehydrogenase: BAY61_25560. Alternatively: L-Homoserine + NADP+ <=> L-Aspartate 4-semialdehyde + NADPH + H+ (R01775, EC 1.1.1.3). Catalysed by homoserine dehydrogenase: BAY61_25560.
Step 4: L-Homoserine => O-Phospho-L-homoserine. ATP + L-Homoserine <=> ADP + O-Phospho-L-homoserine (R01771, EC 2.7.1.39). Catalysed by homoserine kinase: BAY61_25550.
Step 5: O-Phospho-L-homoserine => L-Threonine. O-Phospho-L-homoserine + H2O <=> L-Threonine + Orthophosphate (R01466, EC 4.2.3.1). Catalysed by threonine synthase: BAY61_08925, BAY61_25555.

Reaction sequence 2:
Step 1: L-Aspartate => 4-Phospho-L-aspartate. Reaction R00480 (BAY61_17725, BAY61_29375), as in step 1 of reaction sequence 1.
Step 2: 4-Phospho-L-aspartate => L-Aspartate 4-semialdehyde. Reaction R02291 (BAY61_17730, BAY61_29370), as in step 2 of reaction sequence 1.
Step 3: L-Aspartate 4-semialdehyde => L-2,4-Diaminobutanoate. L-Glutamate + L-Aspartate 4-semialdehyde <=> 2-Oxoglutarate + L-2,4-Diaminobutanoate (R06977, EC 2.6.1.76). Catalysed by diaminobutyrate-2-oxoglutarate transaminase: BAY61_17750, BAY61_28360.
Step 4: L-2,4-Diaminobutanoate => N(gamma)-Acetyldiaminobutyrate. L-2,4-Diaminobutanoate + Acetyl-CoA <=> N(gamma)-Acetyldiaminobutyrate + CoA (R06978, EC 2.3.1.178). Catalysed by L-2,4-diaminobutyric acid acetyltransferase: BAY61_28365.
Step 5: N(gamma)-Acetyldiaminobutyrate => Ectoine. N(gamma)-Acetyldiaminobutyrate <=> H2O + Ectoine (R06979, EC 4.2.1.108). Catalysed by L-ectoine synthase: ectC (BAY61_17720), ectC (BAY61_28355).

Reaction sequence 3:
Step 1: 3-Phospho-D-glycerate <=> 3-Phosphonooxypyruvate. 3-Phospho-D-glycerate + NAD+ <=> 3-Phosphonooxypyruvate + NADH + H+ (R01513, EC 1.1.1.95). Catalysed by D-3-phosphoglycerate dehydrogenase / 2-oxoglutarate reductase: BAY61_06335, BAY61_28760.
Step 2: 3-Phosphonooxypyruvate <=> O-Phospho-L-serine. O-Phospho-L-serine + 2-Oxoglutarate <=> 3-Phosphonooxypyruvate + L-Glutamate (R04173, EC 2.6.1.52). Catalysed by phosphoserine aminotransferase: BAY61_27830.
Step 3: O-Phospho-L-serine => L-Serine. O-Phospho-L-serine + H2O <=> L-Serine + Orthophosphate (R00582, EC 3.1.3.3). Catalysed by phosphoserine phosphatase: BAY61_25305.

Reaction sequence 4:
Step 1: Glycine + Lipoylprotein <=> [Protein]-S8-aminomethyldihydrolipoyllysine + CO2 (R03425, EC 1.4.4.2). Catalysed by glycine cleavage system P protein (glycine dehydrogenase): BAY61_09265.
Step 2: [Protein]-S8-aminomethyldihydrolipoyllysine + Tetrahydrofolate <=> Dihydrolipoylprotein + 5,10-Methylenetetrahydrofolate + Ammonia (R04125, EC 2.1.2.10). Catalysed by glycine cleavage system T protein (aminomethyltransferase): BAY61_09270.
Step 3: Dihydrolipoylprotein => Lipoylprotein. Dihydrolipoylprotein + NAD+ <=> Lipoylprotein + NADH + H+ (R03815, EC 1.8.1.4). Catalysed by dihydrolipoyl dehydrogenase: BAY61_07460, BAY61_08135, BAY61_14600.
Step 4: From the substrate of step 2: Glycine + Tetrahydrofolate => Ammonia + 5,10-Methylenetetrahydrofolate. Glycine + Tetrahydrofolate + NAD+ <=> 5,10-Methylenetetrahydrofolate + Ammonia + CO2 + NADH + H+ (R01221, EC 1.4.1.27). Catalysed by glycine cleavage system P protein (glycine dehydrogenase): BAY61_09265; dihydrolipoyl dehydrogenase: BAY61_07460, BAY61_08135, BAY61_14600; glycine cleavage system T protein (aminomethyltransferase): BAY61_09270; glycine cleavage system H protein: BAY61_09275, BAY61_17270.

Reaction sequence 5 (genes listed for only part of it):
Step 1: Betaine => N,N-Dimethylglycine. Reaction R13016. No gene is listed for this step.
Step 2: N,N-Dimethylglycine => Sarcosine. N,N-Dimethylglycine + Tetrahydrofolate + Oxygen <=> Sarcosine + 5,10-Methylenetetrahydrofolate + Hydrogen peroxide (R01564, EC 1.5.3.10). Catalysed by dimethylglycine oxidase: BAY61_26185.
Step 3: Sarcosine => Glycine. Sarcosine + H2O + Oxygen <=> Glycine + Formaldehyde + Hydrogen peroxide (R00610, EC 1.5.3.1). Catalysed by sarcosine oxidase: BAY61_26190.
Step 4: Glycine <=> L-Serine. 5,10-Methylenetetrahydrofolate + Glycine + H2O <=> Tetrahydrofolate + L-Serine (R00945, EC 2.1.2.1). Catalysed by glycine hydroxymethyltransferase: BAY61_09280, glyA (BAY61_29000).
Step 5: L-Serine => Pyruvate. L-Serine <=> Pyruvate + Ammonia (R00220, EC 4.3.1.19). Catalysed by threonine dehydratase: BAY61_08120, BAY61_16650, BAY61_22615, BAY61_26690.

Further reactions:
- L-Serine + L-Homocysteine => L-Cystathionine. L-Serine + L-Homocysteine <=> L-Cystathionine + H2O (R01290, EC 4.2.1.22). Catalysed by cystathionine beta-synthase: BAY61_26710.
- Betaine aldehyde => Betaine. Betaine aldehyde + NAD+ + H2O <=> Betaine + NADH + 2 H+ (R02565, EC 1.2.1.8). Catalysed by betaine-aldehyde dehydrogenase: BAY61_11255.
- Betaine aldehyde => Betaine. Betaine aldehyde + NADP+ + H2O <=> Betaine + NADPH + 2 H+ (R02566, EC 1.2.1.8). Catalysed by betaine-aldehyde dehydrogenase: BAY61_11255.
- Ectoine => 5-Hydroxyectoine. Ectoine + 2-Oxoglutarate + Oxygen <=> 5-Hydroxyectoine + Succinate + CO2 (R08050, EC 1.14.11.55). Catalysed by ectoine hydroxylase: BAY61_17755, BAY61_28350.
- L-Threonine <=> Glycine. L-Threonine <=> Glycine + Acetaldehyde (R00751, EC 4.1.2.48). Catalysed by threonine aldolase: BAY61_30640.
- Sarcosine => Betaine. 2 S-Adenosyl-L-methionine + Sarcosine <=> 2 S-Adenosyl-L-homocysteine + Betaine (R10061, EC 2.1.1.157). Catalysed by glycine/sarcosine/dimethylglycine N-methyltransferase: BAY61_22795.
- Aminoacetone => Methylglyoxal. Aminoacetone + H2O + Oxygen <=> Methylglyoxal + Ammonia + Hydrogen peroxide (R02529, EC 1.4.3.21). Catalysed by primary-amine oxidase: BAY61_11925, BAY61_24970.
- Glycine <=> Glyoxylate. Glycine + 2-Oxoglutarate <=> Glyoxylate + L-Glutamate (R00372, EC 2.6.1.44). Catalysed by alanine-glyoxylate transaminase / serine-glyoxylate transaminase / serine-pyruvate transaminase: BAY61_17625.
- Glycine <=> L-Allothreonine. L-Allothreonine <=> Glycine + Acetaldehyde (R06171, EC 4.1.2.48). Catalysed by threonine aldolase: BAY61_30640.
- Glycine => N,N-Dimethylglycine. 2 S-Adenosyl-L-methionine + Glycine <=> 2 S-Adenosyl-L-homocysteine + N,N-Dimethylglycine (R10060, EC 2.1.1.156). Catalysed by glycine/sarcosine/dimethylglycine N-methyltransferase: BAY61_22795.
- L-Threonine => 2-Oxobutanoate. L-Threonine <=> 2-Oxobutanoate + Ammonia (R00996, EC 4.3.1.19). Catalysed by threonine dehydratase: BAY61_08120, BAY61_16650, BAY61_22615, BAY61_26690.
- L-Serine <=> Hydroxypyruvate. L-Serine + Pyruvate <=> Hydroxypyruvate + L-Alanine (R00585, EC 2.6.1.51). Catalysed by alanine-glyoxylate transaminase / serine-glyoxylate transaminase / serine-pyruvate transaminase: BAY61_17625.
- L-Serine <=> Glycine. L-Serine + Glyoxylate <=> Hydroxypyruvate + Glycine (R00588, EC 2.6.1.45). Catalysed by alanine-glyoxylate transaminase / serine-glyoxylate transaminase / serine-pyruvate transaminase: BAY61_17625.
- L-Serine => L-Cysteine. L-Serine + Hydrogen sulfide <=> L-Cysteine + H2O (R00891, EC 4.2.1.22). Catalysed by cystathionine beta-synthase: BAY61_26710.
- L-Serine => Phosphatidylserine. CDP-diacylglycerol + L-Serine <=> CMP + Phosphatidylserine (R01800, EC 2.7.8.8). Catalysed by CDP-diacylglycerol---serine O-phosphatidyltransferase: BAY61_28220.
- L-Serine => L-Tryptophan. L-Serine + Indoleglycerol phosphate <=> L-Tryptophan + D-Glyceraldehyde 3-phosphate + H2O (R02722, EC 4.2.1.20). Catalysed by tryptophan synthase alpha chain: BAY61_23935; tryptophan synthase beta chain: BAY61_23940.
- D-Glycerate => 2-Phospho-D-glycerate. D-Glycerate + ATP <=> 2-Phospho-D-glycerate + ADP (R08572, EC 2.7.1.165). Catalysed by glycerate 2-kinase: BAY61_09115.
- 2-Phospho-D-glycerate <=> 3-Phospho-D-glycerate (R01518, EC 5.4.2.11). Catalysed by 2,3-bisphosphoglycerate-dependent phosphoglycerate mutase: BAY61_01890; 2,3-bisphosphoglycerate-dependent phosphoglycerate mutase: BAY61_21515.

Name of this pathway: Glycine, serine and threonine metabolism - Prauserella marina
KEGG pathway pmad00260
Class: Metabolism > Amino acid metabolism

Serine is derived from 3-phospho-D-glycerate, an intermediate of glycolysis, and glycine is derived from serine. Threonine is an essential amino acid, which animals cannot synthesize. In bacteria and plants, threonine is derived from aspartate.

Modules complete in this genome:
- Serine biosynthesis, glycerate-3P => serine (M00020)
- Ectoine biosynthesis, aspartate => ectoine (M00033)
- Threonine biosynthesis, aspartate => homoserine => threonine (M00018)
- Glycine cleavage system (M00621)
